Protein homeostasis > proteolysis > metallopeptidase activities > M48 families > zinc metalloprotease (PGM48)
Petunia axillaris, MapMan bin assignment (PLAZA 5.0)

Identifier: 19.4.5.5.1
Parent bin: Protein homeostasis > proteolysis > metallopeptidase activities > M48 families

Genes assigned to this bin (1):
- Peaxi162Scf00700g00023
